PVRIG
Organism: Bos taurus

Ligands in cell-cell communication lists:
1. NECTIN2: listed by ConnectomeDB2025; inferred from the human pair; PMID 26755705, 30659054, 33147937